One subsystem of EMBL GEMs Marinomonas ushuaiensis DSM 15871, a genome-scale metabolic model of Marinomonas ushuaiensis DSM 15871: 11 reactions and 15 genes.
The model file names no subsystems; reactions are grouped by the subsystem or pathway that their identifiers have in BiGG, VMH, KEGG or MetaCyc, so a group may be only a fragment of its pathway.

1. Alanyl aminopeptidase (cys-gly), EC 3.4.13.18
   Cys-Gly + H2O -> L-Cysteine + Glycine  (cytosol)
   Genes: WP_036159243.1 or WP_036159950.1 or WP_036160196.1 or WP_036163921.1

2. Cysteine desulfurase
   L-Cysteine -> L-Alanine + Sulfur  (cytosol)
   Genes: WP_036160196.1

3. Sulfate adenyltransferase, EC 2.7.7.4
   ATP + GTP + H2O + Sulfate -> Adenosine 5'-phosphosulfate + GDP + Phosphate + Diphosphate  (cytosol)
   Genes: WP_036163113.1

4. Adenylyl-sulfate kinase, EC 2.7.1.25
   Adenosine 5'-phosphosulfate + ATP -> ADP + H+ + 3'-Phosphoadenylyl sulfate  (cytosol)

5. Phosphoadenylyl-sulfate reductase (thioredoxin), EC 1.8.4.8
   3'-Phosphoadenylyl sulfate + Reduced thioredoxin -> 2 H+ + Adenosine 3',5'-bisphosphate + Sulfite + Oxidized thioredoxin  (cytosol)
   Genes: WP_036160346.1 or WP_036160905.1 or WP_036163895.1 or (WP_036160346.1 and WP_036160905.1) or (WP_036160905.1 and WP_036163895.1)

6. 3',5'-bisphosphate nucleotidase, EC 3.1.3.7
   H2O + Adenosine 3',5'-bisphosphate -> AMP + Phosphate  (cytosol)
   Genes: WP_036157782.1

7. Phosphoadenylyl-sulfate reductase (glutaredoxin), EC 1.8.4.8
   Glutaredoxin (reduced) + 3'-Phosphoadenylyl sulfate -> Glutaredoxin (oxidized) + 2 H+ + Adenosine 3',5'-bisphosphate + Sulfite  (cytosol)
   Genes: WP_036160905.1 or WP_036161151.1 or (WP_036158640.1 and WP_036160905.1) or (WP_036160905.1 and WP_036161151.1)

8. Serine O-acetyltransferase, EC 2.3.1.30
   Acetyl-CoA + L-Serine <-> O-Acetyl-L-serine + CoA  (cytosol)
   Genes: WP_036161187.1

9. Cysteine synthase, EC 2.5.1.65
   O-Acetyl-L-serine + Hydrogen sulfide -> Acetate + L-Cysteine + H+  (cytosol)
   Genes: WP_036159549.1 or WP_051436196.1

10. O-acetyl-L-serine sulfhydrylase, EC 2.5.1.47
   O-Acetyl-L-serine + Thiosulfate -> Acetate + S-Sulfo-L-cysteine  (cytosol)
   Genes: WP_036161270.1 or WP_051436196.1

11. S-sulfo-L-cysteine sulfite lyase
   2 Reduced glutathione + S-Sulfo-L-cysteine -> L-Cysteine + Oxidized glutathione + H+ + Sulfite  (cytosol)

Subsystem: Cysteine Metabolism